Glycolate biosynthesis in Aquicoccus porphyridii

Class: Organic acid metabolism. Proteins placed by automatic annotation (unreviewed entries).

Sub-pathway: glycolate from 2-phosphoglycolate
Step 1 of 1: phosphoglycolate phosphatase (EC 3.1.3.18). Genes: gph (FLO80_05365, A0A5A9ZJY1)
  2-phosphoglycolate + H2O = glycolate + phosphate [RHEA:14369]
